L-methionine biosynthesis via de novo pathway in Bifidobacterium anseris

Class: Amino-acid biosynthesis. Proteins placed by automatic annotation (unreviewed entries).

Sub-pathway: L-homoserine from L-aspartate
Step 1 of 3: aspartate kinase (EC 2.7.2.4). Genes: CGZ88_1252 (A0A2N5IXR4), CGZ88_1253 (A0A2N5IXS7)
  L-aspartate + ATP = 4-phospho-L-aspartate + ADP [RHEA:23776]
Step 2 of 3: aspartate-semialdehyde dehydrogenase (EC 1.2.1.11). Genes: asd (CGZ88_1254, A0A2N5IXT8)
  L-aspartate 4-semialdehyde + phosphate + NADP(+) = 4-phospho-L-aspartate + NADPH + H(+) [RHEA:24284]
Step 3 of 3: homoserine dehydrogenase (EC 1.1.1.3). Genes: CGZ88_1614 (A0A2N5IVV3)
  L-homoserine + NAD(+) = L-aspartate 4-semialdehyde + NADH + H(+) [RHEA:15757]
  L-homoserine + NADP(+) = L-aspartate 4-semialdehyde + NADPH + H(+) [RHEA:15761]

Sub-pathway: L-methionine from L-homocysteine (MetE route)
Step 1 of 1: 5-methyltetrahydropteroyltriglutamate--homocysteine S-methyltransferase (EC 2.1.1.14). Genes: metE (CGZ88_0446, A0A2N5J242)
  5-methyltetrahydropteroyltri-L-glutamate + L-homocysteine = tetrahydropteroyltri-L-glutamate + L-methionine [RHEA:21196]

Sub-pathway: O-acetyl-L-homoserine from L-homoserine
Step 1 of 1: homoserine O-acetyltransferase (EC 2.3.1.31). Genes: metAA (CGZ88_1633, A0A2N5IVY0)
  L-homoserine + acetyl-CoA = O-acetyl-L-homoserine + CoA [RHEA:13701]
